Organism: Lotus japonicus
Source: MapMan bin assignment (MapMan store resource 543)

Genes assigned to this bin (1):
- lotjagi1g1v0482000

MapMan bin: Vesicle trafficking > multi-pathway trafficking regulation > vesicle tethering > Golgin-mediated tethering > golgin (GC3/GC4)
Identifier: 22.5.2.10.5
Parent bin: Vesicle trafficking > multi-pathway trafficking regulation > vesicle tethering > Golgin-mediated tethering
